MapMan bin: Protein homeostasis > proteolysis > threonine-type peptidase activities > T3-class gamma-glutamyl transpeptidase (GGT)
Species: Asparagus officinalis
Database: MapMan bin assignment (PLAZA 5.0)
Identifier: 19.4.4.1
Parent bin: Protein homeostasis > proteolysis > threonine-type peptidase activities

Genes assigned to this bin (2):
- evm.TU.AsparagusV1_03.139.V1.1
- evm.TU.AsparagusV1_07.247.V1.1
